Organism: Theobroma cacao
Source: PlantRegMap
Method: promoter scan with the factor's binding motif, no further support

Genes with the motif in their promoter (1130):
Thecc1EG038935, Thecc1EG020332, Thecc1EG010587, Thecc1EG021992, Thecc1EG002327, Thecc1EG021362, Thecc1EG032332, Thecc1EG042788, Thecc1EG007130, Thecc1EG004200, Thecc1EG040409, Thecc1EG000436, Thecc1EG016925, Thecc1EG012230, Thecc1EG016098, Thecc1EG042043, Thecc1EG007704, Thecc1EG010661, Thecc1EG046237, Thecc1EG000840, Thecc1EG015753, Thecc1EG013820, Thecc1EG041478, Thecc1EG007086, Thecc1EG037486,
Thecc1EG024932, Thecc1EG015959, Thecc1EG028884, Thecc1EG022355, Thecc1EG007369, Thecc1EG019238, Thecc1EG026779, Thecc1EG000439, Thecc1EG020665, Thecc1EG046409, Thecc1EG032474, Thecc1EG014373, Thecc1EG037362, Thecc1EG042056, Thecc1EG009852, Thecc1EG014130, Thecc1EG042493, Thecc1EG024957, Thecc1EG039415, Thecc1EG018818, Thecc1EG036793, Thecc1EG036827, Thecc1EG025550, Thecc1EG003990, Thecc1EG005165,
Thecc1EG044903, Thecc1EG005064, Thecc1EG021120, Thecc1EG022397, Thecc1EG016705, Thecc1EG036791, Thecc1EG005633, Thecc1EG003989, Thecc1EG045403, Thecc1EG000308, Thecc1EG045317, Thecc1EG041819, Thecc1EG037515, Thecc1EG013940, Thecc1EG027507, Thecc1EG041446, Thecc1EG024391, Thecc1EG015569, Thecc1EG036794, Thecc1EG006067, Thecc1EG037724, Thecc1EG018849, Thecc1EG001099, Thecc1EG011336, Thecc1EG031644,
Thecc1EG004211, Thecc1EG005176, Thecc1EG028922, Thecc1EG014680, Thecc1EG002829, Thecc1EG041783, Thecc1EG021107, Thecc1EG000597, Thecc1EG007536, Thecc1EG030009, Thecc1EG038007, Thecc1EG031797, Thecc1EG026732, Thecc1EG005195, Thecc1EG016568, Thecc1EG004899, Thecc1EG018655, Thecc1EG014174, Thecc1EG022083, Thecc1EG030735, Thecc1EG028292, Thecc1EG034366, Thecc1EG005654, Thecc1EG021622, Thecc1EG031841,
Thecc1EG025390, Thecc1EG005265, Thecc1EG028718, Thecc1EG005714, Thecc1EG036919, Thecc1EG032488, Thecc1EG029909, Thecc1EG011990, Thecc1EG000410, Thecc1EG037635, Thecc1EG021938, Thecc1EG022515, Thecc1EG016134, Thecc1EG014844, Thecc1EG005695, Thecc1EG022920, Thecc1EG004920, Thecc1EG004496, Thecc1EG042085, Thecc1EG005934, Thecc1EG005053, Thecc1EG020698, Thecc1EG038392, Thecc1EG011195, Thecc1EG021030,
Thecc1EG020211, Thecc1EG015820, Thecc1EG038324, Thecc1EG006731, Thecc1EG029918, Thecc1EG042177, Thecc1EG006650, Thecc1EG037289, Thecc1EG018776, Thecc1EG017242, Thecc1EG028393, Thecc1EG005403, Thecc1EG031414, Thecc1EG038011, Thecc1EG019201, Thecc1EG010753, Thecc1EG030646, Thecc1EG020395, Thecc1EG030969, Thecc1EG011934, Thecc1EG015874, Thecc1EG030446, Thecc1EG005620, Thecc1EG037521, Thecc1EG018751,
Thecc1EG034153, Thecc1EG042505, Thecc1EG030290, Thecc1EG043659, Thecc1EG042090, Thecc1EG022198, Thecc1EG043454, Thecc1EG042860, Thecc1EG021016, Thecc1EG022069, Thecc1EG022481, Thecc1EG004534, Thecc1EG034175, Thecc1EG039313, Thecc1EG028751, Thecc1EG029290, Thecc1EG002398, Thecc1EG002492, Thecc1EG016380, Thecc1EG029291, Thecc1EG011671, Thecc1EG000464, Thecc1EG027109, Thecc1EG027169, Thecc1EG036899,
Thecc1EG015542, Thecc1EG015413, Thecc1EG037814, Thecc1EG030350, Thecc1EG027838, Thecc1EG000654, Thecc1EG024034, Thecc1EG040336, Thecc1EG016186, Thecc1EG013773, Thecc1EG014027, Thecc1EG031327, Thecc1EG026791, Thecc1EG042089, Thecc1EG034194, Thecc1EG021873, Thecc1EG021015, Thecc1EG037023, Thecc1EG046859, Thecc1EG035352, Thecc1EG016669, Thecc1EG002430, Thecc1EG005622, Thecc1EG030448, Thecc1EG022516,
Thecc1EG005976, Thecc1EG046412, Thecc1EG012233, Thecc1EG000060, Thecc1EG027038, Thecc1EG046945, Thecc1EG021827, Thecc1EG006422, Thecc1EG004638, Thecc1EG002784, Thecc1EG043536, Thecc1EG036323, Thecc1EG043275, Thecc1EG028737, Thecc1EG006636, Thecc1EG036799, Thecc1EG001905, Thecc1EG036980, Thecc1EG045034, Thecc1EG034033, Thecc1EG020797, Thecc1EG005470, Thecc1EG046223, Thecc1EG022175, Thecc1EG015047,
Thecc1EG010819, Thecc1EG041279, Thecc1EG037517, Thecc1EG016785, Thecc1EG046725, Thecc1EG038139, Thecc1EG015080, Thecc1EG032411, Thecc1EG019778, Thecc1EG046366, Thecc1EG030317, Thecc1EG001676, Thecc1EG012957, Thecc1EG000478, Thecc1EG021900, Thecc1EG040027, Thecc1EG045243, Thecc1EG007747, Thecc1EG000635, Thecc1EG000645, Thecc1EG012360, Thecc1EG037415, Thecc1EG029075, Thecc1EG008034, Thecc1EG028633,
Thecc1EG021134, Thecc1EG046888, Thecc1EG026183, Thecc1EG037549, Thecc1EG000633, Thecc1EG046789, Thecc1EG031445, Thecc1EG007544, Thecc1EG038100, Thecc1EG014439, Thecc1EG038175, Thecc1EG001500, Thecc1EG012043, Thecc1EG038266, Thecc1EG026917, Thecc1EG001699, Thecc1EG042895, Thecc1EG014462, Thecc1EG012238, Thecc1EG031364, Thecc1EG000251, Thecc1EG007748, Thecc1EG000602, Thecc1EG016897, Thecc1EG010764,
Thecc1EG006642, Thecc1EG007300, Thecc1EG021130, Thecc1EG007177, Thecc1EG026730, Thecc1EG011992, Thecc1EG041589, Thecc1EG019720, Thecc1EG030220, Thecc1EG004842, Thecc1EG016169, Thecc1EG020108, Thecc1EG024495, Thecc1EG042862, Thecc1EG043418, Thecc1EG024844, Thecc1EG010749, Thecc1EG007437, Thecc1EG004350, Thecc1EG011714, Thecc1EG006992, Thecc1EG027120, Thecc1EG032447, Thecc1EG030483, Thecc1EG041671,
Thecc1EG025523, Thecc1EG016202, Thecc1EG030425, Thecc1EG006281, Thecc1EG000274, Thecc1EG025648, Thecc1EG012371, Thecc1EG012724, Thecc1EG043153, Thecc1EG026833, Thecc1EG031070, Thecc1EG037870, Thecc1EG037560, Thecc1EG005886, Thecc1EG036874, Thecc1EG018692, Thecc1EG035147, Thecc1EG019454, Thecc1EG016743, Thecc1EG011621, Thecc1EG041740, Thecc1EG015090, Thecc1EG007060, Thecc1EG030060, Thecc1EG014678,
Thecc1EG010511, Thecc1EG022168, Thecc1EG015205, Thecc1EG022508, Thecc1EG030403, Thecc1EG005310, Thecc1EG026261, Thecc1EG020756, Thecc1EG007894, Thecc1EG031348, Thecc1EG029641, Thecc1EG046985, Thecc1EG004452, Thecc1EG012425, Thecc1EG034670, Thecc1EG014872, Thecc1EG005442, Thecc1EG029319, Thecc1EG000080, Thecc1EG022965, Thecc1EG001581, Thecc1EG029597, Thecc1EG023865, Thecc1EG000829, Thecc1EG037290,
Thecc1EG001609, Thecc1EG037740, Thecc1EG012147, Thecc1EG030184, Thecc1EG034223, Thecc1EG002007, Thecc1EG036891, Thecc1EG033965, Thecc1EG035252, Thecc1EG025637, Thecc1EG039334, Thecc1EG046224, Thecc1EG031287, Thecc1EG001796, Thecc1EG004308, Thecc1EG035511, Thecc1EG043012, Thecc1EG041277, Thecc1EG005038, Thecc1EG041868, Thecc1EG004803, Thecc1EG038623, Thecc1EG000786, Thecc1EG037109, Thecc1EG016963,
Thecc1EG026603, Thecc1EG010512, Thecc1EG034402, Thecc1EG016863, Thecc1EG007494, Thecc1EG024427, Thecc1EG034417, Thecc1EG029218, Thecc1EG006883, Thecc1EG030305, Thecc1EG012266, Thecc1EG014361, Thecc1EG032403, Thecc1EG007172, Thecc1EG011684, Thecc1EG015471, Thecc1EG017284, Thecc1EG033738, Thecc1EG045544, Thecc1EG041620, Thecc1EG005159, Thecc1EG028740, Thecc1EG043802, Thecc1EG040754, Thecc1EG030054,
Thecc1EG040179, Thecc1EG044928, Thecc1EG037025, Thecc1EG044729, Thecc1EG003855, Thecc1EG004442, Thecc1EG003517, Thecc1EG013011, Thecc1EG005078, Thecc1EG027377, Thecc1EG024899, Thecc1EG000200, Thecc1EG005904, Thecc1EG020454, Thecc1EG041816, Thecc1EG005424, Thecc1EG016647, Thecc1EG031948, Thecc1EG016657, Thecc1EG004956, Thecc1EG031080, Thecc1EG012715, Thecc1EG012362, Thecc1EG006538, Thecc1EG005935,
Thecc1EG029331, Thecc1EG029159, Thecc1EG041218, Thecc1EG029087, Thecc1EG029609, Thecc1EG041751, Thecc1EG011753, Thecc1EG045319, Thecc1EG028921, Thecc1EG035073, Thecc1EG012197, Thecc1EG043096, Thecc1EG041102, Thecc1EG045037, Thecc1EG022116, Thecc1EG018327, Thecc1EG036313, Thecc1EG036381, Thecc1EG000825, Thecc1EG007182, Thecc1EG023698, Thecc1EG025759, Thecc1EG021106, Thecc1EG019764, Thecc1EG000865,
Thecc1EG005203, Thecc1EG040864, Thecc1EG017257, Thecc1EG000204, Thecc1EG020607, Thecc1EG040549, Thecc1EG016086, Thecc1EG024386, Thecc1EG010820, Thecc1EG027457, Thecc1EG034973, Thecc1EG001122, Thecc1EG022364, Thecc1EG010968, Thecc1EG029510, Thecc1EG042792, Thecc1EG020704, Thecc1EG015498, Thecc1EG039193, Thecc1EG006059, Thecc1EG041341, Thecc1EG017206, Thecc1EG012913, Thecc1EG038147, Thecc1EG038226,
Thecc1EG012700, Thecc1EG030838, Thecc1EG034835, Thecc1EG005537, Thecc1EG007543, Thecc1EG014256, Thecc1EG016346, Thecc1EG007601, Thecc1EG025972, Thecc1EG015669, Thecc1EG015896, Thecc1EG042228, Thecc1EG021706, Thecc1EG005928, Thecc1EG005605, Thecc1EG001141, Thecc1EG020587, Thecc1EG038199, Thecc1EG021814, Thecc1EG030515, Thecc1EG012216, Thecc1EG041985, Thecc1EG001008, Thecc1EG025713, Thecc1EG038267,
Thecc1EG004770, Thecc1EG000377, Thecc1EG000671, Thecc1EG015545, Thecc1EG045442, Thecc1EG034248, Thecc1EG010432, Thecc1EG002254, Thecc1EG034026, Thecc1EG029119, Thecc1EG015766, Thecc1EG005983, Thecc1EG000723, Thecc1EG000982, Thecc1EG043401, Thecc1EG031607, Thecc1EG012239, Thecc1EG039662, Thecc1EG007484, Thecc1EG010677, Thecc1EG041874, Thecc1EG045438, Thecc1EG035488, Thecc1EG022967, Thecc1EG020357,
Thecc1EG041332, Thecc1EG006023, Thecc1EG014052, Thecc1EG030640, Thecc1EG005070, Thecc1EG028282, Thecc1EG018809, Thecc1EG007364, Thecc1EG018487, Thecc1EG036359, Thecc1EG047022, Thecc1EG042704, Thecc1EG027041, Thecc1EG026754, Thecc1EG030340, Thecc1EG047092, Thecc1EG018560, Thecc1EG029317, Thecc1EG019109, Thecc1EG038803, Thecc1EG043657, Thecc1EG011279, Thecc1EG025192, Thecc1EG016550, Thecc1EG003560,
Thecc1EG002034, Thecc1EG042741, Thecc1EG034126, Thecc1EG019102, Thecc1EG007481, Thecc1EG030529, Thecc1EG023639, Thecc1EG025514, Thecc1EG004441, Thecc1EG041797, Thecc1EG027548, Thecc1EG034902, Thecc1EG044269, Thecc1EG019518, Thecc1EG016898, Thecc1EG012246, Thecc1EG044260, Thecc1EG016862, Thecc1EG007370, Thecc1EG000663, Thecc1EG004777, Thecc1EG037661, Thecc1EG028016, Thecc1EG041201, Thecc1EG038889,
Thecc1EG035745, Thecc1EG010105, Thecc1EG028681, Thecc1EG005947, Thecc1EG020249, Thecc1EG032381, Thecc1EG004683, Thecc1EG005269, Thecc1EG022942, Thecc1EG046947, Thecc1EG027410, Thecc1EG019537, Thecc1EG031736, Thecc1EG007436, Thecc1EG006397, Thecc1EG020868, Thecc1EG000275, Thecc1EG001199, Thecc1EG010347, Thecc1EG004490, Thecc1EG046922, Thecc1EG005655, Thecc1EG004951, Thecc1EG036828, Thecc1EG019644,
Thecc1EG041376, Thecc1EG025549, Thecc1EG030632, Thecc1EG021164, Thecc1EG046338, Thecc1EG017618, Thecc1EG016655, Thecc1EG045143, Thecc1EG000491, Thecc1EG016175, Thecc1EG015408, Thecc1EG040533, Thecc1EG029431, Thecc1EG045888, Thecc1EG025324, Thecc1EG002466, Thecc1EG043359, Thecc1EG018116, Thecc1EG034128, Thecc1EG030289, Thecc1EG005192, Thecc1EG010681, Thecc1EG030848, Thecc1EG000570, Thecc1EG006641,
Thecc1EG029664, Thecc1EG006681, Thecc1EG016675, Thecc1EG005256, Thecc1EG024866, Thecc1EG002721, Thecc1EG005794, Thecc1EG040742, Thecc1EG019212, Thecc1EG026234, Thecc1EG035897, Thecc1EG012901, Thecc1EG038143, Thecc1EG005627, Thecc1EG040664, Thecc1EG016182, Thecc1EG019107, Thecc1EG030008, Thecc1EG017765, Thecc1EG002457, Thecc1EG034208, Thecc1EG029240, Thecc1EG022433, Thecc1EG023620, Thecc1EG028027,
Thecc1EG038152, Thecc1EG022011, Thecc1EG002757, Thecc1EG036519, Thecc1EG007107, Thecc1EG015936, Thecc1EG011525, Thecc1EG001865, Thecc1EG024820, Thecc1EG027427, Thecc1EG040841, Thecc1EG015255, Thecc1EG025708, Thecc1EG020234, Thecc1EG037476, Thecc1EG017203, Thecc1EG027167, Thecc1EG033437, Thecc1EG042650, Thecc1EG001642, Thecc1EG038407, Thecc1EG014113, Thecc1EG044775, Thecc1EG034212, Thecc1EG001192,
Thecc1EG030309, Thecc1EG005964, Thecc1EG016294, Thecc1EG045300, Thecc1EG021738, Thecc1EG020885, Thecc1EG025560, Thecc1EG041712, Thecc1EG037041, Thecc1EG019116, Thecc1EG001469, Thecc1EG038112, Thecc1EG021123, Thecc1EG010610, Thecc1EG023383, Thecc1EG005515, Thecc1EG037153, Thecc1EG036805, Thecc1EG044941, Thecc1EG030439, Thecc1EG042382, Thecc1EG006950, Thecc1EG010550, Thecc1EG004623, Thecc1EG035303,
Thecc1EG012768, Thecc1EG017121, Thecc1EG038262, Thecc1EG030559, Thecc1EG004748, Thecc1EG007688, Thecc1EG006295, Thecc1EG026181, Thecc1EG004361, Thecc1EG022583, Thecc1EG028600, Thecc1EG031308, Thecc1EG030228, Thecc1EG033795, Thecc1EG001164, Thecc1EG006297, Thecc1EG015054, Thecc1EG030266, Thecc1EG028672, Thecc1EG046423, Thecc1EG030322, Thecc1EG040483, Thecc1EG029239, Thecc1EG019178, Thecc1EG024864,
Thecc1EG008297, Thecc1EG011017, Thecc1EG001366, Thecc1EG001244, Thecc1EG005211, Thecc1EG017162, Thecc1EG046819, Thecc1EG032605, Thecc1EG006406, Thecc1EG043884, Thecc1EG026432, Thecc1EG015566, Thecc1EG000672, Thecc1EG005905, Thecc1EG043753, Thecc1EG000740, Thecc1EG021309, Thecc1EG046703, Thecc1EG021910, Thecc1EG021578, Thecc1EG007183, Thecc1EG022105, Thecc1EG036007, Thecc1EG033747, Thecc1EG039309,
Thecc1EG034206, Thecc1EG033898, Thecc1EG030341, Thecc1EG040723, Thecc1EG042719, Thecc1EG029293, Thecc1EG022296, Thecc1EG008128, Thecc1EG011299, Thecc1EG030629, Thecc1EG041875, Thecc1EG042055, Thecc1EG038435, Thecc1EG031746, Thecc1EG026253, Thecc1EG010486, Thecc1EG041084, Thecc1EG015741, Thecc1EG015175, Thecc1EG045133, Thecc1EG013943, Thecc1EG001369, Thecc1EG011313, Thecc1EG021133, Thecc1EG020626,
Thecc1EG017084, Thecc1EG008130, Thecc1EG038294, Thecc1EG007757, Thecc1EG011752, Thecc1EG031867, Thecc1EG020453, Thecc1EG046739, Thecc1EG005112, Thecc1EG014626, Thecc1EG007123, Thecc1EG010230, Thecc1EG000468, Thecc1EG019400, Thecc1EG024890, Thecc1EG030609, Thecc1EG004444, Thecc1EG034453, Thecc1EG025391, Thecc1EG041286, Thecc1EG041219, Thecc1EG012585, Thecc1EG046891, Thecc1EG003206, Thecc1EG034079,
Thecc1EG031358, Thecc1EG020711, Thecc1EG000203, Thecc1EG002333, Thecc1EG014818, Thecc1EG005034, Thecc1EG001047, Thecc1EG011679, Thecc1EG020525, Thecc1EG042420, Thecc1EG002172, Thecc1EG012658, Thecc1EG025221, Thecc1EG017080, Thecc1EG025653, Thecc1EG022055, Thecc1EG026903, Thecc1EG011741, Thecc1EG031698, Thecc1EG021839, Thecc1EG021652, Thecc1EG007367, Thecc1EG011522, Thecc1EG034220, Thecc1EG014937,
Thecc1EG037508, Thecc1EG036877, Thecc1EG000817, Thecc1EG007242, Thecc1EG038034, Thecc1EG037626, Thecc1EG043355, Thecc1EG042701, Thecc1EG030993, Thecc1EG000776, Thecc1EG004622, Thecc1EG033974, Thecc1EG032085, Thecc1EG035072, Thecc1EG018055, Thecc1EG000835, Thecc1EG015288, Thecc1EG008819, Thecc1EG042818, Thecc1EG034191, Thecc1EG042481, Thecc1EG007949, Thecc1EG000019, Thecc1EG018081, Thecc1EG004309,
Thecc1EG001700, Thecc1EG007880, Thecc1EG005762, Thecc1EG005021, Thecc1EG021907, Thecc1EG020049, Thecc1EG034814, Thecc1EG038168, Thecc1EG011864, Thecc1EG016170, Thecc1EG014719, Thecc1EG041621, Thecc1EG002426, Thecc1EG038177, Thecc1EG047056, Thecc1EG008799, Thecc1EG007098, Thecc1EG005447, Thecc1EG030331, Thecc1EG041592, Thecc1EG040248, Thecc1EG000880, Thecc1EG000498, Thecc1EG034120, Thecc1EG042856,
Thecc1EG046972, Thecc1EG038254, Thecc1EG034420, Thecc1EG007555, Thecc1EG032386, Thecc1EG013524, Thecc1EG026148, Thecc1EG023896, Thecc1EG020399, Thecc1EG005058, Thecc1EG002589, Thecc1EG025721, Thecc1EG016103, Thecc1EG036923, Thecc1EG038054, Thecc1EG034221, Thecc1EG031796, Thecc1EG030465, Thecc1EG012263, Thecc1EG033248, Thecc1EG042790, Thecc1EG032472, Thecc1EG021449, Thecc1EG037714, Thecc1EG002587,
Thecc1EG007129, Thecc1EG015174, Thecc1EG004487, Thecc1EG029570, Thecc1EG026184, Thecc1EG016526, Thecc1EG007096, Thecc1EG042599, Thecc1EG020831, Thecc1EG010986, Thecc1EG034286, Thecc1EG008493, Thecc1EG007600, Thecc1EG004079, Thecc1EG001031, Thecc1EG036992, Thecc1EG020965, Thecc1EG025140, Thecc1EG021629, Thecc1EG041101, Thecc1EG001595, Thecc1EG042912, Thecc1EG007427, Thecc1EG016715, Thecc1EG032142,
Thecc1EG001656, Thecc1EG017232, Thecc1EG014528, Thecc1EG025973, Thecc1EG030464, Thecc1EG034356, Thecc1EG014847, Thecc1EG000552, Thecc1EG027489, Thecc1EG040506, Thecc1EG002410, Thecc1EG006814, Thecc1EG035623, Thecc1EG020039, Thecc1EG021008, Thecc1EG037871, Thecc1EG026669, Thecc1EG007740, Thecc1EG001367, Thecc1EG026847, Thecc1EG020022, Thecc1EG014845, Thecc1EG036996, Thecc1EG027406, Thecc1EG040332,
Thecc1EG034903, Thecc1EG033926, Thecc1EG038130, Thecc1EG009969, Thecc1EG036391, Thecc1EG015008, Thecc1EG047034, Thecc1EG016670, Thecc1EG025257, Thecc1EG045336, Thecc1EG006027, Thecc1EG009871, Thecc1EG039269, Thecc1EG022037, Thecc1EG018322, Thecc1EG006066, Thecc1EG004726, Thecc1EG034623, Thecc1EG034305, Thecc1EG019177, Thecc1EG007109, Thecc1EG021388, Thecc1EG018774, Thecc1EG000404, Thecc1EG001447,
Thecc1EG001227, Thecc1EG001615, Thecc1EG026893, Thecc1EG011296, Thecc1EG006856, Thecc1EG007931, Thecc1EG007051, Thecc1EG017687, Thecc1EG034230, Thecc1EG005267, Thecc1EG004362, Thecc1EG030066, Thecc1EG021843, Thecc1EG020040, Thecc1EG043140, Thecc1EG012280, Thecc1EG034247, Thecc1EG008716, Thecc1EG000338, Thecc1EG019779, Thecc1EG001246, Thecc1EG036979, Thecc1EG000667, Thecc1EG025815, Thecc1EG010082,
Thecc1EG034122, Thecc1EG008126, Thecc1EG040658, Thecc1EG003980, Thecc1EG019763, Thecc1EG014935, Thecc1EG006072, Thecc1EG037547, Thecc1EG019694, Thecc1EG007837, Thecc1EG029628, Thecc1EG010591, Thecc1EG000622, Thecc1EG038186, Thecc1EG026803, Thecc1EG004432, Thecc1EG046866, Thecc1EG037691, Thecc1EG007514, Thecc1EG045750, Thecc1EG014507, Thecc1EG001144, Thecc1EG019279, Thecc1EG037385, Thecc1EG005369,
Thecc1EG001405, Thecc1EG021239, Thecc1EG042261, Thecc1EG014163, Thecc1EG019547, Thecc1EG022664, Thecc1EG004923, Thecc1EG035071, Thecc1EG007936, Thecc1EG001933, Thecc1EG025557, Thecc1EG003029, Thecc1EG000387, Thecc1EG037690, Thecc1EG021269, Thecc1EG023866, Thecc1EG037231, Thecc1EG005262, Thecc1EG046918, Thecc1EG027350, Thecc1EG004323, Thecc1EG000652, Thecc1EG001390, Thecc1EG015081, Thecc1EG016637,
Thecc1EG011960, Thecc1EG004974, Thecc1EG021355, Thecc1EG024867, Thecc1EG029294, Thecc1EG021978, Thecc1EG010775, Thecc1EG017370, Thecc1EG035145, Thecc1EG015949, Thecc1EG019544, Thecc1EG011541, Thecc1EG015335, Thecc1EG012361, Thecc1EG012217, Thecc1EG025849, Thecc1EG027103, Thecc1EG040721, Thecc1EG009464, Thecc1EG046785, Thecc1EG021655, Thecc1EG043206, Thecc1EG046220, Thecc1EG016872, Thecc1EG021834,
Thecc1EG016891, Thecc1EG029665, Thecc1EG007545, Thecc1EG005210, Thecc1EG037038, Thecc1EG046992, Thecc1EG045144, Thecc1EG037320, Thecc1EG000907, Thecc1EG016075, Thecc1EG036913, Thecc1EG044598, Thecc1EG027550, Thecc1EG009955, Thecc1EG040752, Thecc1EG024853, Thecc1EG004716, Thecc1EG040334, Thecc1EG026245, Thecc1EG030842, Thecc1EG016147, Thecc1EG016835, Thecc1EG033973, Thecc1EG001134, Thecc1EG002982,
Thecc1EG022617, Thecc1EG021758, Thecc1EG046995, Thecc1EG032623, Thecc1EG042316, Thecc1EG045543, Thecc1EG022194, Thecc1EG031411, Thecc1EG036285, Thecc1EG004676, Thecc1EG015202, Thecc1EG046009, Thecc1EG021705, Thecc1EG033984, Thecc1EG006386, Thecc1EG015835, Thecc1EG000013, Thecc1EG038829, Thecc1EG002513, Thecc1EG021180, Thecc1EG017924, Thecc1EG021450, Thecc1EG016500, Thecc1EG026793, Thecc1EG015446,
Thecc1EG005289, Thecc1EG006097, Thecc1EG043925, Thecc1EG001998, Thecc1EG027369

Regulon: Thecc1EG011433 targets
